Gut microbiome atlas model msp_1002: Nitrogen metabolism
Organism: unclassified Ruminococcaceae (metagenomic species pangenome msp_1002)
4 reactions.
The model file names no subsystems; reactions are grouped by the subsystem or pathway that their identifiers have in BiGG, VMH, KEGG or MetaCyc, so a group may be only a fragment of its pathway.

1. Carbonic acid hydro-lyase, EC 4.2.1.1
   H+ + H2CO3 ⇌ H2O + CO2  (cytosol)

2. Ammonia:(acceptor) oxidoreductase, EC 1.7.1.10, 1.7.99.1
   NADH + 2 H+ + Hydroxylamine → H2O + NAD + NH3  (cytosol)

3. ATP:carbamate phosphotransferase, EC 2.7.2.2
   ADP + Carbamoylphosphate → ATP + H+ + Carbamate  (cytosol)

4. ammonium-hydroxide:NADP+ oxidoreductase, EC 1.7.1.4
   H2O + 3 NAD + NH4OH → 3 NADH + 3 H+ + Nitrite  (cytosol)